Organism: Marinobacterium iners DSM 11526. Proteins placed by automatic annotation (unreviewed entries).

Member. Genes: SAMN02745729_105225 (A0A1H4D019)
  C-terminal L-cysteinyl-[HypE protein] + carbamoyl phosphate + ATP + H2O = C-terminal S-carboxamide-L-cysteinyl-[HypE protein] + AMP + phosphate + diphosphate + H(+) [RHEA:55636]

Pathway: [NiFe] hydrogenase maturation (protein modification) in Marinobacterium iners DSM 11526.
